Organism: Planotetraspora silvatica. Proteins placed by automatic annotation (unreviewed entries).

Sub-pathway: betaine aldehyde from choline (cytochrome c reductase route)
Step 1 of 1: choline dehydrogenase (EC 1.1.99.1). Genes: betA_1 (Psi02_12980, A0A8J3UFZ7)
  choline + A = betaine aldehyde + AH2 [RHEA:17433]

Pathway: betaine biosynthesis via choline pathway (amine and polyamine biosynthesis) in Planotetraspora silvatica.
